# Sulfur relay system - Sphingomonas paeninsulae
KEGG pathway spha04122
Organism: Sphingomonas paeninsulae (Prokaryotes > Bacteria > Alphaproteobacteria > Sphingomonas)
Genes are placed on KEGG's reference pathway by orthology. The organism may not use every step.
Class: Genetic Information Processing > Folding, sorting and degradation

Ubiquitin and ubiquitin-like proteins (Ubls) are signalling messengers that control many cellular functions, such as cell proliferation, apoptosis, and DNA repair. It is suggested that Ub-protein modification evolved from prokaryotic sulfurtransfer systems. Molybdenum cofactor (Moco) and thiamin are sulfur-containing cofactors whose biosynthesis includes a key sulfur transfer step that uses unique sulfur carrier proteins, MoaD and ThiS. Ubiquitin, MoaD, and ThiS are all structurally related proteins whose C-termini are activated through adenylation by homologous E1-like enzymes. s2T biosynthesis may share similar chemistry with Moco and thiamin synthesis. In Saccharomyces cerevisiae, Urm1 and Uba4 function as part of a ubl protein conjugation system, though they have sequence homology to bacterial sulfur-transfer enzymes and the ability to function in sulfur transfer.

Interactions and regulation (reference wiring, genes placed by orthology):
  Key: -> activation, -| inhibition, => induced expression, =| repressed expression, --- binding, -+- dissociation, ..> indirect effect, -/- lost interaction, ... state change.
  D3Y57_18520 [iscS]/D3Y57_18525 [iscS] -> D3Y57_12655 [TST]
  D3Y57_17230 [moaD] --- moeB
  D3Y57_17230 [moaD] -> D3Y57_17235 [MOCS2B]
  D3Y57_18520 [iscS]/D3Y57_18525 [iscS] -> moeB

Genes:
  D3Y57_18520: aminotransferase class V-fold PLP-dependent enzyme [K04487; EC 2.8.1.7]
  D3Y57_18525: cysteine desulfurase [K04487; EC 2.8.1.7]
  D3Y57_12655: 3-mercaptopyruvate sulfurtransferase [K01011; EC 2.8.1.1, 2.8.1.2]
  mnmA (D3Y57_10355): tRNA 2-thiouridine(34) synthase MnmA [K00566; EC 2.8.1.13]
  D3Y57_17235: molybdenum cofactor biosynthesis protein MoaE [K03635; EC 2.8.1.12]
  moaA (D3Y57_05745): GTP 3',8-cyclase MoaA [K03639; EC 4.1.99.22]
  D3Y57_17230: MoaD/ThiS family protein [K03636]
  moeB (D3Y57_08305): molybdopterin-synthase adenylyltransferase MoeB [K21029; EC 2.7.7.80]
  moaC (D3Y57_18655): cyclic pyranopterin monophosphate synthase MoaC [K03637; EC 4.6.1.17]
  moaB (D3Y57_18445): molybdenum cofactor biosynthesis protein [K03638; EC 2.7.7.75]
